Polypeptide chain elongation in Streptomyces candidus

Class: Protein biosynthesis. Proteins placed by automatic annotation (unreviewed entries).

Other members. Genes: efp (HNQ79_002752, A0A7X0LP86)
